RNA processing > messenger ribonucleoparticle (mRNP) export > TREX-2 mRNP trafficking complex > component DSS1/Sem1
Prasinoderma coloniale, MapMan bin assignment (PLAZA 5.0)

Identifier: 16.10.2.4
Parent bin: RNA processing > messenger ribonucleoparticle (mRNP) export > TREX-2 mRNP trafficking complex

Genes assigned to this bin (1):
- PRCOL_00000142
